# Peptidoglycan biosynthesis - Prevotella heparinolytica
KEGG pathway bhf00550
Organism: Prevotella heparinolytica (Prokaryotes > Bacteria > Bacteroidota > Bacteroides)
The steps and any description are KEGG's general ones. This genome's genes are matched to them by orthology.
Class: Metabolism > Glycan biosynthesis and metabolism

Peptidoglycan is a macromolecule made of long aminosugar strands cross-linked by short peptides. It forms the cell wall in bacteria surrounding the cytoplasmic membrane. The glycan strands are typically comprised of repeating N-acetylglucosamine (GlcNAc) and N-acetylmuramic acid (MurNAc) disaccharides. Each MurNAc is linked to a peptide of three to five amino acid residues. Disaccharide subunits are first assembled on the cytoplasmic side of the bacterial membrane on a polyisoprenoid anchor (lipid I and II). Polymerization of disaccharide subunits by transglycosylases and cross-linking of glycan strands by transpeptidases occur on the other side of the membrane. Bacterial cell wall biosynthesis inhibitors form a major class of antibiotics.

Reactions
* UDP-N-acetyl-alpha-D-glucosamine => UDP-N-acetyl-3-(1-carboxyvinyl)-D-glucosamine. Phosphoenolpyruvate + UDP-N-acetyl-alpha-D-glucosamine <=> UDP-N-acetyl-3-(1-carboxyvinyl)-D-glucosamine + Orthophosphate (R00660, EC 2.5.1.7). Catalysed by UDP-N-acetylglucosamine 1-carboxyvinyltransferase: murA (C3V43_05535).
* UDP-N-acetyl-3-(1-carboxyvinyl)-D-glucosamine => UDP-N-acetylmuramate. UDP-N-acetylmuramate + NAD+ <=> UDP-N-acetyl-3-(1-carboxyvinyl)-D-glucosamine + NADH + H+ (R03191, EC 1.3.1.98). Catalysed by UDP-N-acetylmuramate dehydrogenase: C3V43_12880.
* UDP-N-acetylmuramate => UDP-N-acetylmuramoyl-L-alanine. ATP + UDP-N-acetylmuramate + L-Alanine <=> ADP + Orthophosphate + UDP-N-acetylmuramoyl-L-alanine (R03193, EC 6.3.2.8). Catalysed by UDP-N-acetylmuramate--alanine ligase: C3V43_10585.
* UDP-N-acetylmuramoyl-L-alanine => UDP-N-acetylmuramoyl-L-alanyl-D-glutamate. ATP + UDP-N-acetylmuramoyl-L-alanine + D-Glutamate <=> ADP + Orthophosphate + UDP-N-acetylmuramoyl-L-alanyl-D-glutamate (R02783, EC 6.3.2.9). Catalysed by UDP-N-acetylmuramoylalanine--D-glutamate ligase: murD (C3V43_10600).
* UDP-N-acetylmuramoyl-L-alanyl-gamma-D-glutamyl-L-lysine + D-Alanyl-D-alanine => UDPMurNAc(oyl-L-Ala-D-gamma-Glu-L-Lys-D-Ala-D-Ala). ATP + UDP-N-acetylmuramoyl-L-alanyl-gamma-D-glutamyl-L-lysine + D-Alanyl-D-alanine <=> ADP + Orthophosphate + UDPMurNAc(oyl-L-Ala-D-gamma-Glu-L-Lys-D-Ala-D-Ala) (R04573, EC 6.3.2.10). Catalysed by Alr-MurF fusion protein: C3V43_11825; UDP-N-acetylmuramoyl-tripeptide--D-alanyl-D-alanine ligase: C3V43_11010.
* UDPMurNAc(oyl-L-Ala-D-gamma-Glu-L-Lys-D-Ala-D-Ala) + di-trans,poly-cis-Undecaprenyl phosphate => MurAc(oyl-L-Ala-D-gamma-Glu-L-Lys-D-Ala-D-Ala)-diphospho-undecaprenol. UDPMurNAc(oyl-L-Ala-D-gamma-Glu-L-Lys-D-Ala-D-Ala) + di-trans,poly-cis-Undecaprenyl phosphate <=> UMP + MurAc(oyl-L-Ala-D-gamma-Glu-L-Lys-D-Ala-D-Ala)-diphospho-undecaprenol (R05629, EC 2.7.8.13). Catalysed by phospho-N-acetylmuramoyl-pentapeptide-transferase: C3V43_10605.
* MurAc(oyl-L-Ala-D-gamma-Glu-L-Lys-D-Ala-D-Ala)-diphospho-undecaprenol => Undecaprenyl-diphospho-N-acetylmuramoyl-(N-acetylglucosamine)-L-alanyl-gamma-D-glutamyl-L-lysyl-D-alanyl-D-alanine. MurAc(oyl-L-Ala-D-gamma-Glu-L-Lys-D-Ala-D-Ala)-diphospho-undecaprenol + UDP-N-acetyl-alpha-D-glucosamine <=> Undecaprenyl-diphospho-N-acetylmuramoyl-(N-acetylglucosamine)-L-alanyl-gamma-D-glutamyl-L-lysyl-D-alanyl-D-alanine + UDP (R05662, EC 2.4.1.227). Catalysed by UDP-N-acetylglucosamine--N-acetylmuramyl-(pentapeptide) pyrophosphoryl-undecaprenol N-acetylglucosamine transferase: murG (C3V43_10590).
* UDP-N-acetylmuramoyl-L-alanyl-D-glutamate => UDP-N-acetylmuramoyl-L-alanyl-gamma-D-glutamyl-meso-2,6-diaminopimelate. ATP + UDP-N-acetylmuramoyl-L-alanyl-D-glutamate + meso-2,6-Diaminoheptanedioate <=> ADP + Orthophosphate + UDP-N-acetylmuramoyl-L-alanyl-gamma-D-glutamyl-meso-2,6-diaminopimelate (R02788, EC 6.3.2.13). Catalysed by UDP-N-acetylmuramoyl-L-alanyl-D-glutamate--2,6-diaminopimelate ligase: C3V43_10610.
* UDP-N-acetylmuramoyl-L-alanyl-gamma-D-glutamyl-meso-2,6-diaminopimelate + D-Alanyl-D-alanine => UDP-N-acetylmuramoyl-L-alanyl-D-glutamyl-6-carboxy-L-lysyl-D-alanyl-D-alanine. ATP + UDP-N-acetylmuramoyl-L-alanyl-gamma-D-glutamyl-meso-2,6-diaminopimelate + D-Alanyl-D-alanine <=> ADP + Orthophosphate + UDP-N-acetylmuramoyl-L-alanyl-D-glutamyl-6-carboxy-L-lysyl-D-alanyl-D-alanine (R04617, EC 6.3.2.10). Catalysed by Alr-MurF fusion protein: C3V43_11825; UDP-N-acetylmuramoyl-tripeptide--D-alanyl-D-alanine ligase: C3V43_11010.
* UDP-N-acetylmuramoyl-L-alanyl-D-glutamyl-6-carboxy-L-lysyl-D-alanyl-D-alanine + di-trans,poly-cis-Undecaprenyl phosphate => Undecaprenyl-diphospho-N-acetylmuramoyl-L-alanyl-D-glutamyl-meso-2,6-diaminopimeloyl-D-alanyl-D-alanine. UDP-N-acetylmuramoyl-L-alanyl-D-glutamyl-6-carboxy-L-lysyl-D-alanyl-D-alanine + di-trans,poly-cis-Undecaprenyl phosphate <=> UMP + Undecaprenyl-diphospho-N-acetylmuramoyl-L-alanyl-D-glutamyl-meso-2,6-diaminopimeloyl-D-alanyl-D-alanine (R05630, EC 2.7.8.13). Catalysed by phospho-N-acetylmuramoyl-pentapeptide-transferase: C3V43_10605.
* Undecaprenyl-diphospho-N-acetylmuramoyl-L-alanyl-D-glutamyl-meso-2,6-diaminopimeloyl-D-alanyl-D-alanine => Undecaprenyl-diphospho-N-acetylmuramoyl-(N-acetylglucosamine)-L-alanyl-D-glutamyl-meso-2,6-diaminopimeloyl-D-alanyl-D-alanine. Undecaprenyl-diphospho-N-acetylmuramoyl-L-alanyl-D-glutamyl-meso-2,6-diaminopimeloyl-D-alanyl-D-alanine + UDP-N-acetyl-alpha-D-glucosamine <=> Undecaprenyl-diphospho-N-acetylmuramoyl-(N-acetylglucosamine)-L-alanyl-D-glutamyl-meso-2,6-diaminopimeloyl-D-alanyl-D-alanine + UDP (R05032, EC 2.4.1.227). Catalysed by UDP-N-acetylglucosamine--N-acetylmuramyl-(pentapeptide) pyrophosphoryl-undecaprenol N-acetylglucosamine transferase: murG.
* UDP-N-acetyl-3-(1-carboxyvinyl)-D-glucosamine => UDP-N-acetylmuramate. UDP-N-acetylmuramate + NADP+ <=> UDP-N-acetyl-3-(1-carboxyvinyl)-D-glucosamine + NADPH + H+ (R03192, EC 1.3.1.98). Catalysed by UDP-N-acetylmuramate dehydrogenase: C3V43_12880.
* D-Alanine <=> D-Alanyl-D-alanine. ATP + 2 D-Alanine <=> ADP + Orthophosphate + D-Alanyl-D-alanine (R01150, EC 6.3.2.4). Catalysed by D-alanine-D-alanine ligase: C3V43_07970.
* trans,trans-Farnesyl diphosphate => di-trans,poly-cis-Undecaprenyl diphosphate. trans,trans-Farnesyl diphosphate + 8 Isopentenyl diphosphate <=> di-trans,poly-cis-Undecaprenyl diphosphate + 8 Diphosphate (R06447, EC 2.5.1.31). Catalysed by undecaprenyl diphosphate synthase: C3V43_08030.
* di-trans,poly-cis-Undecaprenyl diphosphate => di-trans,poly-cis-Undecaprenyl phosphate. di-trans,poly-cis-Undecaprenyl diphosphate + H2O <=> di-trans,poly-cis-Undecaprenyl phosphate + Orthophosphate (R05627, EC 3.6.1.27). Catalysed by undecaprenyl-diphosphatase: C3V43_09150; undecaprenyl-diphosphatase: C3V43_01735.

Other genes on the map
* C3V43_13420: monofunctional biosynthetic peptidoglycan transglycosylase [K03814; EC 2.4.99.28]
* C3V43_04375: penicillin-binding protein [K05366; EC 2.4.99.28, 3.4.16.4]
* C3V43_01350: transglycosylase [K05366; EC 2.4.99.28, 3.4.16.4]
* pbpC (C3V43_05045): penicillin-binding protein 1C [K05367; EC 2.4.99.28]
* mrdA (C3V43_07590): penicillin-binding protein 2 [K05515; EC 3.4.16.4]
* C3V43_10615: penicillin-binding protein [K03587; EC 3.4.16.4]
* dacB (C3V43_08885): D-alanyl-D-alanine carboxypeptidase/D-alanyl-D-alanine-endopeptidase [K07259; EC 3.4.16.4, 3.4.21.-]
